MapMan bin: Photosynthesis > photophosphorylation > chlororespiration > NADH dehydrogenase-like (NDH) complex > assembly and maintenance > assembly factor (CRR3)
Species: Fragaria vesca
Database: MapMan bin assignment (PLAZA 5.0)
Identifier: 1.1.8.1.6.4
Parent bin: Photosynthesis > photophosphorylation > chlororespiration > NADH dehydrogenase-like (NDH) complex > assembly and maintenance

Genes assigned to this bin (1):
- FvH4_4g34062
